Organism: Salimicrobium flavidum. Proteins placed by automatic annotation (unreviewed entries).

Sub-pathway: L-ornithine and urea from L-arginine
Step 1 of 1: arginase (EC 3.5.3.1). Genes: SAMN05421687_12214 (A0A1N7KX43)
  L-arginine + H2O = urea + L-ornithine [RHEA:20569]

Pathway: urea cycle (nitrogen metabolism) in Salimicrobium flavidum.
